# Rsa1.0_02481.1_g00002.1 targets

Organism: Raphanus sativus
Source: PlantRegMap
Method: promoter motif matches that lie in conserved elements or pass the FunTFBS conservation filter

Targets with a functional binding site (FunTFBS) (15):
Rsa1.0_00029.1_g00009.1 Rsa1.0_00073.1_g00019.1 Rsa1.0_00115.1_g00016.1 Rsa1.0_00165.1_g00013.1 Rsa1.0_00283.1_g00012.1 Rsa1.0_00387.1_g00023.1 Rsa1.0_00451.1_g00022.1 Rsa1.0_00609.1_g00016.1 Rsa1.0_01006.1_g00007.1 Rsa1.0_01334.1_g00004.1 Rsa1.0_01536.1_g00006.1 Rsa1.0_01838.1_g00002.1 Rsa1.0_01990.1_g00006.1 Rsa1.0_02053.1_g00001.1 Rsa1.0_03189.1_g00001.1

Targets with a motif in a conserved element (87):
Rsa1.0_00008.1_g00077.1 Rsa1.0_00011.1_g00025.1 Rsa1.0_00019.1_g00070.1 Rsa1.0_00020.1_g00055.1 Rsa1.0_00028.1_g00007.1 Rsa1.0_00030.1_g00017.1 Rsa1.0_00034.1_g00046.1 Rsa1.0_00052.1_g00003.1 Rsa1.0_00066.1_g00010.1 Rsa1.0_00077.1_g00026.1 Rsa1.0_00093.1_g00004.1 Rsa1.0_00100.1_g00034.1 Rsa1.0_00114.1_g00021.1 Rsa1.0_00139.1_g00005.1 Rsa1.0_00141.1_g00026.1 Rsa1.0_00170.1_g00022.1 Rsa1.0_00189.1_g00014.1 Rsa1.0_00230.1_g00005.1 Rsa1.0_00236.1_g00005.1 Rsa1.0_00262.1_g00007.1 Rsa1.0_00333.1_g00013.1 Rsa1.0_00378.1_g00009.1 Rsa1.0_00411.1_g00015.1 Rsa1.0_00462.1_g00001.1 Rsa1.0_00466.1_g00007.1
Rsa1.0_00582.1_g00005.1 Rsa1.0_00628.1_g00027.1 Rsa1.0_00656.1_g00003.1 Rsa1.0_00712.1_g00011.1 Rsa1.0_00757.1_g00008.1 Rsa1.0_00810.1_g00002.1 Rsa1.0_00812.1_g00009.1 Rsa1.0_00876.1_g00011.1 Rsa1.0_00915.1_g00014.1 Rsa1.0_00960.1_g00011.1 Rsa1.0_00971.1_g00009.1 Rsa1.0_01027.1_g00008.1 Rsa1.0_01070.1_g00007.1 Rsa1.0_01091.1_g00001.1 Rsa1.0_01121.1_g00004.1 Rsa1.0_01121.1_g00005.1 Rsa1.0_01134.1_g00009.1 Rsa1.0_01157.1_g00007.1 Rsa1.0_01203.1_g00001.1 Rsa1.0_01303.1_g00009.1 Rsa1.0_01370.1_g00003.1 Rsa1.0_01457.1_g00002.1 Rsa1.0_01466.1_g00001.1 Rsa1.0_01513.1_g00009.1 Rsa1.0_01561.1_g00002.1
Rsa1.0_01628.1_g00007.1 Rsa1.0_01876.1_g00001.1 Rsa1.0_01954.1_g00005.1 Rsa1.0_01969.1_g00003.1 Rsa1.0_01978.1_g00009.1 Rsa1.0_01981.1_g00002.1 Rsa1.0_02130.1_g00003.1 Rsa1.0_02295.1_g00006.1 Rsa1.0_02405.1_g00001.1 Rsa1.0_02406.1_g00003.1 Rsa1.0_02406.1_g00008.1 Rsa1.0_02480.1_g00006.1 Rsa1.0_02493.1_g00003.1 Rsa1.0_02496.1_g00003.1 Rsa1.0_02504.1_g00006.1 Rsa1.0_02529.1_g00002.1 Rsa1.0_02569.1_g00004.1 Rsa1.0_02754.1_g00002.1 Rsa1.0_02811.1_g00005.1 Rsa1.0_02865.1_g00004.1 Rsa1.0_03188.1_g00005.1 Rsa1.0_03321.1_g00005.1 Rsa1.0_04111.1_g00003.1 Rsa1.0_04159.1_g00003.1 Rsa1.0_04321.1_g00002.1
Rsa1.0_04617.1_g00002.1 Rsa1.0_04758.1_g00004.1 Rsa1.0_04776.1_g00004.1 Rsa1.0_04786.1_g00003.1 Rsa1.0_04931.1_g00003.1 Rsa1.0_05105.1_g00003.1 Rsa1.0_05199.1_g00001.1 Rsa1.0_05217.1_g00001.1 Rsa1.0_05528.1_g00002.1 Rsa1.0_05611.1_g00003.1 Rsa1.0_05942.1_g00004.1 Rsa1.0_05977.1_g00002.1
